A KEGG organism pathway
Organism: Duncaniella sp. B8 (Prokaryotes > Bacteria > Bacteroidota > Duncaniella)
The steps and any description are KEGG's general ones. This genome's genes are matched to them by orthology.

[Reactions]
Ammonia => L-Glutamine. ATP + L-Glutamate + Ammonia <=> ADP + Orthophosphate + L-Glutamine (R00253, EC 6.3.1.2). Catalysed by glutamine synthetase: FDZ78_11195, FDZ78_14180.
L-Glutamate <=> Ammonia. L-Glutamate + NADP+ + H2O <=> 2-Oxoglutarate + Ammonia + NADPH + H+ (R00248, EC 1.4.1.13, 1.4.1.4). Catalysed by glutamate dehydrogenase (NADP+): FDZ78_13315, FDZ78_04950; glutamate synthase (NADPH) large chain: gltB (FDZ78_11865); glutamate synthase (NADPH) small chain: FDZ78_11860, gltA (FDZ78_13835), FDZ78_01115.
L-Glutamine => L-Glutamate. 2 L-Glutamate + NADP+ <=> L-Glutamine + 2-Oxoglutarate + NADPH + H+ (R00114, EC 1.4.1.13). Catalysed by glutamate synthase (NADPH) large chain: gltB; glutamate synthase (NADPH) small chain: FDZ78_11860, gltA, FDZ78_01115.
CO2 => HCO3-. HCO3- + H+ <=> CO2 + H2O (R10092, EC 4.2.1.1). Catalysed by carbonic anhydrase: FDZ78_02385.
Hydroxylamine => Ammonia. Ammonia + NAD+ + H2O <=> Hydroxylamine + NADH + H+ (R00143, EC 1.7.99.1). Catalysed by hydroxylamine reductase: hcp (FDZ78_00880).

This pathway is Nitrogen metabolism - Duncaniella sp. B8.
KEGG pathway dun00910
Class: Metabolism > Energy metabolism
